EIF5A hypusination in Erpornis zantholeuca

Class: Protein modification. Proteins placed by automatic annotation (unreviewed entries).

Member: deoxyhypusine monooxygenase (EC 1.14.99.29). Genes: Dohh (ERPZAN_R03788, A0A7L2XSA3)
  [eIF5A protein]-deoxyhypusine + AH2 + O2 = [eIF5A protein]-hypusine + A + H2O [RHEA:14101]
